Propanoate metabolism - Yersinia mollaretii
KEGG pathway ymo00640
Organism: Yersinia mollaretii (Prokaryotes > Bacteria > Enterobacteria > Yersinia)
Genes are placed on KEGG's reference pathway by orthology. The organism may not use every step.
Class: Metabolism > Carbohydrate metabolism

## Reactions
* Propenoyl-CoA <=> 3-Hydroxypropionyl-CoA. 3-Hydroxypropionyl-CoA <=> Propenoyl-CoA + H2O (R03045, EC 4.2.1.17). Catalysed by 3-hydroxyacyl-CoA dehydrogenase / enoyl-CoA hydratase / 3-hydroxybutyryl-CoA epimerase: fadJ (HRD69_18705); 3-hydroxyacyl-CoA dehydrogenase / enoyl-CoA hydratase / 3-hydroxybutyryl-CoA epimerase / enoyl-CoA isomerase: fadB (HRD69_03830).
* 3-Oxopropanoate => Acetyl-CoA. 3-Oxopropanoate + CoA + NAD+ <=> Acetyl-CoA + CO2 + NADH + H+ (R00705, EC 1.2.1.18, 1.2.1.27). Catalysed by malonate-semialdehyde dehydrogenase (acetylating) / methylmalonate-semialdehyde dehydrogenase: HRD69_06300.
* 3-Oxopropanoate => Acetyl-CoA. 3-Oxopropanoate + CoA + NADP+ <=> Acetyl-CoA + CO2 + NADPH + H+ (R00706, EC 1.2.1.18). Catalysed by malonate-semialdehyde dehydrogenase (acetylating) / methylmalonate-semialdehyde dehydrogenase: HRD69_06300.
* (R)-Methylmalonyl-CoA <=> Succinyl-CoA (R00833, EC 5.4.99.2). Catalysed by methylmalonyl-CoA mutase: scpA (HRD69_14740).
* (Z)-But-2-ene-1,2,3-tricarboxylate <=> (2S,3R)-3-Hydroxybutane-1,2,3-tricarboxylate. (2S,3R)-3-Hydroxybutane-1,2,3-tricarboxylate <=> (Z)-But-2-ene-1,2,3-tricarboxylate + H2O (R04425, EC 4.2.1.99). Catalysed by aconitate hydratase 2 / 2-methylisocitrate dehydratase: acnB (HRD69_09240); aconitate hydratase A / 2-methylisocitrate dehydratase: acnA (HRD69_15285).
* (2S,3R)-3-Hydroxybutane-1,2,3-tricarboxylate <=> Succinate. (2S,3R)-3-Hydroxybutane-1,2,3-tricarboxylate <=> Pyruvate + Succinate (R00409, EC 4.1.3.30). Catalysed by isocitrate/methylisocitrate lyase: aceA (HRD69_03565).
* Propanoyl-CoA <=> Propionyladenylate. Propionyladenylate + CoA <=> AMP + Propanoyl-CoA (R00926, EC 6.2.1.1). Catalysed by acetyl-CoA synthetase: acs (HRD69_07090).
* Propionyladenylate <=> Propanoate. ATP + Propanoate <=> Diphosphate + Propionyladenylate (R01354, EC 6.2.1.1). Catalysed by acetyl-CoA synthetase: acs.
* Propanoyl phosphate <=> Propanoyl-CoA. Propanoyl-CoA + Orthophosphate <=> Propanoyl phosphate + CoA (R00921, EC 2.3.1.222, 2.3.1.8). Catalysed by phosphate acetyltransferase: pta (HRD69_11800); phosphate propanoyltransferase: HRD69_13120.
* Propanoyl-CoA => Succinyl-CoA. Propanoyl-CoA + Succinate <=> Succinyl-CoA + Propanoate (R11773, EC 2.8.3.27). Catalysed by propionyl-CoA:succinyl-CoA transferase: HRD69_14725.
* 2-Oxobutanoate <=> Propanoyl-CoA. 2-Oxobutanoate + CoA <=> Propanoyl-CoA + Formate (R06987, EC 2.3.1.54). Catalysed by formate C-acetyltransferase: pflB (HRD69_18020).
* Enzyme N6-(dihydrolipoyl)lysine => Enzyme N6-(lipoyl)lysine. Enzyme N6-(dihydrolipoyl)lysine + NAD+ <=> Enzyme N6-(lipoyl)lysine + NADH + H+ (R07618, EC 1.8.1.4). Catalysed by dihydrolipoyl dehydrogenase: HRD69_04670, lpdA (HRD69_09225).
* Propanoate <=> Propanoyl phosphate. ATP + Propanoate <=> ADP + Propanoyl phosphate (R01353, EC 2.7.2.1, 2.7.2.15). Catalysed by acetate kinase: ackA (HRD69_11805); propionate kinase: HRD69_13070.
* Propenoyl-CoA => Propanoyl-CoA. Propanoyl-CoA + NADP+ <=> Propenoyl-CoA + NADPH + H+ (R00919, EC 1.3.1.-). Catalysed by acrylyl-CoA reductase (NADPH): HRD69_03245.
* Acetyl-CoA => Malonyl-CoA. ATP + Acetyl-CoA + HCO3- <=> ADP + Orthophosphate + Malonyl-CoA (R00742, EC 6.4.1.2). Catalysed by acetyl-CoA carboxylase, biotin carboxylase subunit: accC (HRD69_03270); acetyl-CoA carboxylase carboxyl transferase subunit alpha: accA (HRD69_00325); acetyl-CoA carboxylase carboxyl transferase subunit beta: accD (HRD69_12250); acetyl-CoA carboxylase biotin carboxyl carrier protein: accB (HRD69_03265).
* (S)-Methylmalonyl-CoA => Propanoyl-CoA. (S)-Methylmalonyl-CoA <=> Propanoyl-CoA + CO2 (R00923, EC 4.1.1.-). Catalysed by methylmalonyl-CoA decarboxylase: scpB (HRD69_14730).
* (S)-Methylmalonate semialdehyde => Propanoyl-CoA. (S)-Methylmalonate semialdehyde + CoA + NAD+ <=> Propanoyl-CoA + CO2 + NADH + H+ (R00935, EC 1.2.1.27). Catalysed by malonate-semialdehyde dehydrogenase (acetylating) / methylmalonate-semialdehyde dehydrogenase: HRD69_06300.
* Succinate <=> Succinyl-CoA. ATP + Succinate + CoA <=> ADP + Orthophosphate + Succinyl-CoA (R00405, EC 6.2.1.5). Catalysed by succinyl-CoA synthetase alpha subunit: sucD (HRD69_11605); succinyl-CoA synthetase beta subunit: sucC (HRD69_11600).
* Glycerone phosphate => Methylglyoxal. Glycerone phosphate <=> Methylglyoxal + Orthophosphate (R01016, EC 4.2.3.3). Catalysed by methylglyoxal synthase: HRD69_17765.
* Methylglyoxal => Hydroxyacetone. Methylglyoxal + NADPH + H+ <=> Hydroxyacetone + NADP+ (R02528, EC 1.1.1.-). Catalysed by NADP-dependent alcohol dehydrogenase: yqhD (HRD69_01825).
* Hydroxyacetone => Propane-1,2-diol. Propane-1,2-diol + NAD+ <=> Hydroxyacetone + NADH + H+ (R10717, EC 1.1.1.6). Catalysed by glycerol dehydrogenase: HRD69_08455.
* (S)-Lactaldehyde <=> Methylglyoxal. (S)-Lactaldehyde + NAD+ <=> Methylglyoxal + NADH + H+ (R10715, EC 1.1.1.6). Catalysed by glycerol dehydrogenase: HRD69_08455.
* Propane-1,2-diol => Propanal. Propane-1,2-diol <=> Propanal + H2O (R02376, EC 4.2.1.28). Catalysed by propanediol dehydratase large subunit: pduC (HRD69_13155); propanediol dehydratase medium subunit: HRD69_13150; propanediol dehydratase small subunit: pduE (HRD69_13145).
* Propanal => Propane-1-ol. Propane-1-ol + NAD+ <=> Propanal + NADH + H+ (R02377, EC 1.1.1.202). Catalysed by 1-propanol dehydrogenase: HRD69_13095.
* Propanal => Propanoyl-CoA. Propanal + NAD+ + CoA <=> Propanoyl-CoA + NADH + H+ (R09097, EC 1.2.1.87). Catalysed by propionaldehyde dehydrogenase: HRD69_13100.
